Organism: Nocardia puris. Proteins placed by automatic annotation (unreviewed entries).

Other members. Genes: DFR74_111120 (A0A366DDB9), DFR74_104538 (A0A366DQU5)

Pathway: cell wall polysaccharide biosynthesis (cell wall biogenesis) in Nocardia puris.
